Pentose and glucuronate interconversion in Aurantimonas manganoxydans SI85-9A1

Class: Carbohydrate metabolism. Proteins placed by automatic annotation (unreviewed entries).

Member: mannonate dehydratase (EC 4.2.1.8). Genes: uxuA (SI859A1_00060, Q1YDP6)
  D-mannonate = 2-dehydro-3-deoxy-D-gluconate + H2O [RHEA:20097]
Member: glucuronate isomerase (EC 5.3.1.12). Genes: uxaC (SI859A1_00058, Q1YDP8)
  aldehydo-D-galacturonate = keto-D-tagaturonate [RHEA:27702]
  D-glucuronate = D-fructuronate [RHEA:13049]
